Organism: Isobaculum melis. Proteins placed by automatic annotation (unreviewed entries).

Sub-pathway: UDP from UMP (UMPK route)
Step 1 of 1: UMP kinase (EC 2.7.4.22). Genes: pyrH (SAMN04488559_10615, A0A1H9S2X8)
  UMP + ATP = UDP + ADP [RHEA:24400]

Sub-pathway: CTP from UDP
Step 2 of 2: CTP synthase (glutamine hydrolyzing) (EC 6.3.4.2). Genes: pyrG (SAMN04488559_12028, A0A1H9U2P3)
  UTP + L-glutamine + ATP + H2O = CTP + L-glutamate + ADP + phosphate + 2 H(+) [RHEA:26426]
  UTP + NH4(+) + ATP = CTP + ADP + phosphate + 2 H(+) [RHEA:16597]
  L-glutamine + H2O = L-glutamate + NH4(+) [RHEA:15889]

Pathway: CTP biosynthesis via de novo pathway (pyrimidine metabolism) in Isobaculum melis.
